3-deoxy-D-manno-octulosonate biosynthesis in Paraburkholderia pallida

Class: Carbohydrate biosynthesis. Proteins placed by automatic annotation (unreviewed entries).

Sub-pathway: 3-deoxy-D-manno-octulosonate from D-ribulose 5-phosphate
Step 2 of 3: 3-deoxy-8-phosphooctulonate synthase (EC 2.5.1.55). Genes: kdsA (E1956_11985, A0A4P7CUL8)
  D-arabinose 5-phosphate + phosphoenolpyruvate + H2O = 3-deoxy-alpha-D-manno-2-octulosonate-8-phosphate + phosphate [RHEA:14053]
